Organism: Marine Group I thaumarchaeote SCGC AAA799-N04. Proteins placed by automatic annotation (unreviewed entries).

Sub-pathway: isocitrate from oxaloacetate
Step 1 of 2: citrate synthase (unknown stereospecificity) (EC 2.3.3.16); citrate (Si)-synthase (EC 2.3.3.1). Genes: gltA (AAA799N04_00464, A0A081RPE3)
  oxaloacetate + acetyl-CoA + H2O = citrate + CoA + H(+) [RHEA:16845]

Sub-pathway: succinate from succinyl-CoA (ligase route)
Step 1 of 1: succinate--CoA ligase (ADP-forming) (EC 6.2.1.5); succinate--CoA ligase (GDP-forming) (EC 6.2.1.4). Genes: sucD (AAA799N04_01617, A0A081RL69)
  succinate + ATP + CoA = succinyl-CoA + ADP + phosphate [RHEA:17661]
  GTP + succinate + CoA = succinyl-CoA + GDP + phosphate [RHEA:22120]

Pathway: tricarboxylic acid cycle (carbohydrate metabolism) in Marine Group I thaumarchaeote SCGC AAA799-N04.
